Pathway: Pentose phosphate pathway - Amphimedon queenslandica (sponge)
KEGG pathway aqu00030
Organism: Amphimedon queenslandica (sponge) (Eukaryotes > Animals > other Metazoa > Poriferans)
Genes are placed on KEGG's reference pathway by orthology. The organism may not use every step.
Class: Metabolism > Carbohydrate metabolism

The pentose phosphate pathway is a process of glucose turnover that produces NADPH as reducing equivalents and pentoses as essential parts of nucleotides. There are two different phases in the pathway. One is irreversible oxidative phase in which glucose-6P is converted to ribulose-5P by oxidative decarboxylation, and NADPH is generated. The other is reversible non-oxidative phase in which phosphorylated sugars are interconverted to generate xylulose-5P, ribulose-5P, and ribose-5P. Phosphoribosyl pyrophosphate (PRPP) formed from ribose-5P is an activated compound used in the biosynthesis of histidine and purine/pyrimidine nucleotides. This pathway map also shows the Entner-Doudoroff pathway where 6-P-gluconate is dehydrated and then cleaved into pyruvate and glyceraldehyde-3P.

Pentose phosphate pathway (Pentose phosphate cycle) (module M00004, complete in this genome)
Step 1: beta-D-Glucose 6-phosphate => D-Glucono-1,5-lactone 6-phosphate. beta-D-Glucose 6-phosphate + NADP+ <=> D-Glucono-1,5-lactone 6-phosphate + NADPH + H+ (R02736, EC 1.1.1.363, 1.1.1.49). Catalysed by glucose-6-phosphate 1-dehydrogenase: 100631851; hexose-6-phosphate dehydrogenase: 105314200. Alternatively: beta-D-Glucose 6-phosphate + NAD+ <=> D-Glucono-1,5-lactone 6-phosphate + NADH + H+ (R10907, EC 1.1.1.363). Catalysed by glucose-6-phosphate 1-dehydrogenase: 100631851.
Step 2: D-Glucono-1,5-lactone 6-phosphate => 6-Phospho-D-gluconate. D-Glucono-1,5-lactone 6-phosphate + H2O <=> 6-Phospho-D-gluconate (R02035, EC 3.1.1.31). Catalysed by 6-phosphogluconolactonase: 100631437; hexose-6-phosphate dehydrogenase: 105314200.
Step 3: 6-Phospho-D-gluconate => D-Ribulose 5-phosphate. 6-Phospho-D-gluconate + NADP+ <=> D-Ribulose 5-phosphate + CO2 + NADPH + H+ (R01528, EC 1.1.1.44). Catalysed by 6-phosphogluconate dehydrogenase: 100641546. Alternatively: 6-Phospho-D-gluconate + NAD+ <=> D-Ribulose 5-phosphate + CO2 + NADH + H+ (R10221, EC 1.1.1.343). Catalysed by 6-phosphogluconate dehydrogenase: 100641546.
Step 4: D-Ribulose 5-phosphate <=> D-Xylulose 5-phosphate (R01529, EC 5.1.3.1). Catalysed by ribulose-phosphate 3-epimerase: 100640659.
Step 5: From the product of step 3: D-Ribulose 5-phosphate <=> D-Ribose 5-phosphate. D-Ribose 5-phosphate <=> D-Ribulose 5-phosphate (R01056, EC 5.3.1.6). Catalysed by ribose 5-phosphate isomerase A: 100631855.
Step 6: D-Ribose 5-phosphate + D-Xylulose 5-phosphate <=> Sedoheptulose 7-phosphate + D-Glyceraldehyde 3-phosphate. Sedoheptulose 7-phosphate + D-Glyceraldehyde 3-phosphate <=> D-Ribose 5-phosphate + D-Xylulose 5-phosphate (R01641, EC 2.2.1.1). Catalysed by transketolase: 100635725.
Step 7: Sedoheptulose 7-phosphate + D-Glyceraldehyde 3-phosphate <=> D-Erythrose 4-phosphate + D-Fructose 6-phosphate (R08575, EC 2.2.1.2). Catalysed by transaldolase: 100632369.
Step 8: D-Erythrose 4-phosphate + D-Xylulose 5-phosphate <=> D-Fructose 6-phosphate + D-Glyceraldehyde 3-phosphate. D-Fructose 6-phosphate + D-Glyceraldehyde 3-phosphate <=> D-Erythrose 4-phosphate + D-Xylulose 5-phosphate (R01067, EC 2.2.1.1). Catalysed by transketolase: 100635725.
Step 9: D-Fructose 6-phosphate <=> alpha-D-Glucose 6-phosphate. alpha-D-Glucose 6-phosphate <=> D-Fructose 6-phosphate (R13199, EC 5.3.1.9). Catalysed by glucose-6-phosphate isomerase: 100636863.
Step 10: alpha-D-Glucose 6-phosphate <=> beta-D-Glucose 6-phosphate (R02739, EC 5.3.1.9). Catalysed by glucose-6-phosphate isomerase: 100636863.

Further reactions
- D-Fructose 6-phosphate => D-Fructose 1,6-bisphosphate. ATP + D-Fructose 6-phosphate <=> ADP + D-Fructose 1,6-bisphosphate (R00756, EC 2.7.1.11). Catalysed by 6-phosphofructokinase 1: 100634020.
- D-Fructose 1,6-bisphosphate <=> D-Glyceraldehyde 3-phosphate. D-Fructose 1,6-bisphosphate <=> Glycerone phosphate + D-Glyceraldehyde 3-phosphate (R01068, EC 4.1.2.13). Catalysed by fructose-bisphosphate aldolase, class I: 100631718, 100640992.
- D-Ribose 5-phosphate <=> 5-Phospho-alpha-D-ribose 1-diphosphate. ATP + D-Ribose 5-phosphate <=> AMP + 5-Phospho-alpha-D-ribose 1-diphosphate (R01049, EC 2.7.6.1). Catalysed by ribose-phosphate pyrophosphokinase: 100636142.
- D-Fructose 1,6-bisphosphate => D-Fructose 6-phosphate. D-Fructose 1,6-bisphosphate + H2O <=> D-Fructose 6-phosphate + Orthophosphate (R00762, EC 3.1.3.11). Catalysed by fructose-1,6-bisphosphatase I: 100638089.
- alpha-D-Glucose 6-phosphate <=> beta-D-Fructose 6-phosphate (R02740, EC 5.3.1.9). Catalysed by glucose-6-phosphate isomerase: 100636863.
- D-Gluconic acid => 6-Phospho-D-gluconate. ATP + D-Gluconic acid <=> ADP + 6-Phospho-D-gluconate (R01737, EC 2.7.1.12). Catalysed by gluconokinase: 100641815.
- D-Glycerate => 2-Phospho-D-glycerate. D-Glycerate + ATP <=> 2-Phospho-D-glycerate + ADP (R08572, EC 2.7.1.165). Catalysed by glycerate 2-kinase: 100637481.
- D-Glucono-1,5-lactone => D-Gluconic acid. D-Glucono-1,5-lactone + H2O <=> D-Gluconic acid (R01519, EC 3.1.1.17). Catalysed by gluconolactonase: 100631921, 109580772.
- D-Ribose <=> D-Ribose 5-phosphate. ATP + D-Ribose <=> ADP + D-Ribose 5-phosphate (R01051, EC 2.7.1.15). Catalysed by ribokinase: 100634035.
- alpha-D-Ribose 1-phosphate <=> D-Ribose 5-phosphate (R01057, EC 5.4.2.2, 5.4.2.7). Catalysed by phosphoglucomutase / phosphopentomutase: 100634538, 100639257.
- Sedoheptulose => Sedoheptulose 7-phosphate. ATP + Sedoheptulose <=> ADP + Sedoheptulose 7-phosphate (R01844, EC 2.7.1.14). Catalysed by sedoheptulokinase: 100632135, 100632464.
- 2-Deoxy-D-ribose 1-phosphate <=> 2-Deoxy-D-ribose 5-phosphate (R02749, EC 5.4.2.7). Catalysed by phosphoglucomutase / phosphopentomutase: 100634538, 100639257.
- 2-Deoxy-D-ribose 5-phosphate <=> D-Glyceraldehyde 3-phosphate. 2-Deoxy-D-ribose 5-phosphate <=> D-Glyceraldehyde 3-phosphate + Acetaldehyde (R01066, EC 4.1.2.4). Catalysed by deoxyribose-phosphate aldolase: 100634551.
- Deoxyribose <=> 2-Deoxy-D-ribose 5-phosphate. 2-Deoxy-D-ribose 5-phosphate + ADP <=> Deoxyribose + ATP (R02750, EC 2.7.1.15). Catalysed by ribokinase: 100634035.

Modules complete in this genome
- Pentose phosphate pathway (Pentose phosphate cycle) (M00004)
- PRPP biosynthesis, ribose-5P => PRPP (M00005)
- Pentose phosphate pathway, oxidative phase, glucose-6P => ribulose-5P (M00006)
- Pentose phosphate pathway, non-oxidative phase, fructose-6P => ribose-5P (M00007)
